Organism: Medicago truncatula
Source: MapMan bin assignment (PLAZA 5.0)

Genes assigned to this bin (8):
Medtr7g112870 Medtr8g098980 Medtr5g081230 Medtr1g079950 Medtr8g005010 Medtr1g074880 Medtr7g116380 Medtr1g043240

MapMan bin: Protein modification > phosphorylation > protein serine/threonine phosphatase superfamily > PPP Fe-Zn-dependent phosphatase families > PP1-class phosphatase
Identifier: 18.4.25.1.1
Parent bin: Protein modification > phosphorylation > protein serine/threonine phosphatase superfamily > PPP Fe-Zn-dependent phosphatase families
